Carbohydrate-active enzymes of one genome, by CAZy family (locus or protein name [GenBank protein]).
Glycoside Hydrolases (GH) in 54 proteins; GlycosylTransferases (GT) in 32 proteins; Polysaccharide Lyases (PL) in 2 proteins; Carbohydrate Esterases (CE) in 2 proteins; Carbohydrate-Binding Modules (CBM) in 6 proteins

GH1 (3): ABIQ69_15745 [XBX82048.1]; ABIQ69_07000 [XBX83645.1]; ABIQ69_08975 [XBX80755.1]
GH2 (3): ABIQ69_02765 (fragment) [XBX82860.1]; ABIQ69_16815 [XBX82250.1]; ABIQ69_08950 [XBX80750.1]
GH3 (6): ABIQ69_00540 [XBX82429.1]; ABIQ69_03320 [XBX82969.1]; ABIQ69_15945 [XBX82083.1]; ABIQ69_12830 [XBX81488.1]; ABIQ69_08270 [XBX83880.1]; ABIQ69_04770 [XBX83234.1]
GH4 (2): ABIQ69_12495 [XBX81425.1]; ABIQ69_16445 [XBX82178.1]
GH6 (1): ABIQ69_15800 [XBX82058.1]
GH13 (6): ABIQ69_07200 [XBX83683.1]; ABIQ69_00965 [XBX82510.1]; ABIQ69_06955 [XBX83636.1]; ABIQ69_15005 [XBX81909.1]; ABIQ69_14985 [XBX81905.1]; ABIQ69_15540 [XBX84034.1]
GH13+GH13 (1): ABIQ69_15200 (PulA) [XBX81946.1]
GH18 (1): ABIQ69_06300 [XBX83520.1]
GH20 (2): ABIQ69_15355 [XBX81975.1]; ABIQ69_04865 [XBX83252.1]
GH28 (1): ABIQ69_02750 [XBX82857.1]
GH29 (1): ABIQ69_12905 [XBX81503.1]
GH31 (1): ABIQ69_02685 (YicI) [XBX82844.1]
GH35 (1): ABIQ69_13370 [XBX81594.1]
GH36 (1): ABIQ69_16840 [XBX82255.1]
GH38 (2): ABIQ69_16675 [XBX82224.1]; ABIQ69_10150 [XBX80973.1]
GH39+CBM13 (1): ABIQ69_02645 [XBX82837.1]
GH42 (1): ABIQ69_12865 [XBX81495.1]
GH43+CBM91 (1): ABIQ69_12835 [XBX81489.1]
GH51 (1): ABIQ69_12775 [XBX81477.1]
GH65 (1): ABIQ69_17085 [XBX82303.1]
GH78 (3): ABIQ69_13175 [XBX81555.1]; ABIQ69_15765 [XBX82052.1]; ABIQ69_08980 [XBX80756.1]
GH87 (1): ABIQ69_07640 [XBX83761.1]
GH89 (1): ABIQ69_12245 [XBX81378.1]
GH106 (2): ABIQ69_02725 [XBX82852.1]; ABIQ69_13125 [XBX81545.1]
GH113 (1): ABIQ69_16810 [XBX84044.1]
GH127 (2): ABIQ69_02635 [XBX82836.1]; ABIQ69_01935 [XBX82699.1]
GH154 (1): ABIQ69_13220 [XBX81564.1]
GH159 (1): ABIQ69_12930 [XBX81507.1]
GHnc (1): ABIQ69_00935 [XBX82504.1]
GT1 (1): ABIQ69_02440 [XBX82797.1]
GT2 (10): ABIQ69_11880 [XBX81309.1]; ABIQ69_15965 [XBX82087.1]; ABIQ69_11840 [XBX81301.1]; ABIQ69_10345 [XBX81012.1]; ABIQ69_06370 [XBX83971.1]; ABIQ69_11770 [XBX81287.1]; ABIQ69_11875 [XBX81308.1]; ABIQ69_11780 [XBX81289.1]; ABIQ69_11775 [XBX81288.1]; ABIQ69_09685 [XBX80891.1]
GT2+GT2 (1): ABIQ69_11825 [XBX81298.1]
GT4 (7): ABIQ69_08345 [XBX83895.1]; ABIQ69_02210 [XBX82752.1]; ABIQ69_08320 (GlgA) [XBX83890.1]; ABIQ69_10320 [XBX81007.1]; ABIQ69_11765 [XBX81286.1]; ABIQ69_09000 [XBX80759.1]; ABIQ69_11885 [XBX81310.1]
GT20 (1): ABIQ69_06670 [XBX83586.1]
GT28 (1): ABIQ69_09385 (MurG) [XBX80834.1]
GT35 (1): ABIQ69_07205 (GlgP) [XBX83684.1]
GT39 (1): ABIQ69_05555 [XBX83381.1]
GT51 (2): ABIQ69_06775 [XBX83606.1]; ABIQ69_12430 [XBX81414.1]
GT119 (2): ABIQ69_17105 [XBX82307.1]; ABIQ69_09390 (FtsW) [XBX80835.1]
GTnc (5): ABIQ69_11815 [XBX81296.1]; ABIQ69_11715 [XBX81276.1]; ABIQ69_06380 (fragment) [XBX83972.1]; ABIQ69_13660 [XBX81650.1]; ABIQ69_14410 [XBX81794.1]
PL11 (1): ABIQ69_01540 [XBX82623.1]
PL33 (1): ABIQ69_13230 [XBX81566.1]
CE7 (1): ABIQ69_16845 [XBX82256.1]
CE9 (1): ABIQ69_04815 (NagA) [XBX83243.1]
CBM48+GH13 (2): ABIQ69_07195 (GlgB) [XBX83682.1]; ABIQ69_07215 (GlgX) [XBX83686.1]
CBM50+CBM50+CBM50+GH184 (1): ABIQ69_09450 [XBX80847.1]
CBM51+GH97+CBM51 (1): ABIQ69_13720 [XBX81662.1]

The entry described above is Agromyces sp. G08B096.